One subsystem of EMBL GEMs Corynebacterium pyruviciproducens ATCC BAA 1742, a genome-scale metabolic model of Corynebacterium pyruviciproducens ATCC BAA 1742: 12 reactions and 14 genes.
The model file names no subsystems; reactions are grouped by the subsystem or pathway that their identifiers have in BiGG, VMH, KEGG or MetaCyc, so a group may be only a fragment of its pathway.

1. Aspartate kinase, EC 2.7.2.4
   L-Aspartate + ATP <-> 4-Phospho-L-aspartate + ADP  (cytosol)
   Genes: WP_016459129.1

2. Aspartate-semialdehyde dehydrogenase, EC 1.2.1.11
   L-Aspartate 4-semialdehyde + Nicotinamide adenine dinucleotide phosphate + Phosphate <-> 4-Phospho-L-aspartate + H+ + Nicotinamide adenine dinucleotide phosphate - reduced  (cytosol)
   Genes: WP_016459124.1

3. Homoserine dehydrogenase (NADPH), EC 1.1.1.3
   L-Homoserine + Nicotinamide adenine dinucleotide phosphate <-> L-Aspartate 4-semialdehyde + H+ + Nicotinamide adenine dinucleotide phosphate - reduced  (cytosol)
   Genes: WP_016457228.1

4. Dihydrodipicolinate synthase
   L-Aspartate 4-semialdehyde + Pyruvate -> 2,3-Dihydrodipicolinate + H+ + 2 H2O  (cytosol)
   Genes: WP_016457720.1 or WP_016457984.1

5. Dihydrodipicolinate reductase (NADPH), EC 1.3.1.26
   2,3-Dihydrodipicolinate + H+ + Nicotinamide adenine dinucleotide phosphate - reduced -> Nicotinamide adenine dinucleotide phosphate + 2,3,4,5-Tetrahydrodipicolinate  (cytosol)
   Genes: WP_016457722.1

6. Tetrahydrodipicolinate succinylase, EC 2.3.1.117
   H2O + Succinyl-CoA + 2,3,4,5-Tetrahydrodipicolinate -> Coenzyme A + N-Succinyl-2-L-amino-6-oxoheptanedioate  (cytosol)
   Genes: WP_040427037.1

7. Succinyldiaminopimelate transaminase, EC 2.6.1.17
   2-Oxoglutarate + N-Succinyl-LL-2,6-diaminoheptanedioate <-> L-Glutamate + N-Succinyl-2-L-amino-6-oxoheptanedioate  (cytosol)
   Genes: WP_016457164.1 or WP_016458772.1

8. Homoserine kinase, EC 2.7.1.39
   ATP + L-Homoserine -> ADP + H+ + O-Phospho-L-homoserine  (cytosol)
   Genes: WP_016457229.1

9. Threonine synthase, EC 4.2.3.1
   H2O + O-Phospho-L-homoserine -> Phosphate + L-Threonine  (cytosol)
   Genes: WP_040426766.1

10. Succinyl-diaminopimelate desuccinylase, EC 3.5.1.18
   H2O + N-Succinyl-LL-2,6-diaminoheptanedioate -> LL-2,6-Diaminoheptanedioate + Succinate  (cytosol)
   Genes: WP_040427041.1

11. Diaminopimelate epimerase, EC 5.1.1.7
   LL-2,6-Diaminoheptanedioate <-> Meso-2,6-Diaminoheptanedioate  (cytosol)
   Genes: WP_051120473.1

12. Diaminopimelate decarboxylase, EC 4.1.1.20
   Meso-2,6-Diaminoheptanedioate + H+ -> CO2 + L-Lysine  (cytosol)
   Genes: WP_016457224.1

Subsystem: Threonine and Lysine Metabolism